Organism: Rattus norvegicus (translated from human by orthology)
Evidence: text mining, prediction, high-throughput screens or automatic expansion of pathway diagrams; not curated as such by hand

Text-mined or predicted regulation:
- Transcription factors without a cited paper, each regulates transcription of [this gene product]: A6KIC0, Cebpz, Foxk1, Mbd1, Nfya, Nfyb, Tgif2, Usf2 [ReMap, DoRothEA confidence D]; E2f4, Ets1, Fos, Foxa1, Gata2, Gata3, Hnf4a, Tfap2c [PAZAR, DoRothEA confidence D]; Mitf [ARACNe-GTEx, PAZAR, DoRothEA confidence D]

Target: Klhl24
Identifier: Q56A24
Protein name: Kelch-like protein 24